Organism: Paenibacillus anaericanus. Proteins placed by automatic annotation (unreviewed entries).

Sub-pathway: chorismate from D-erythrose 4-phosphate and phosphoenolpyruvate
Step 2 of 7: 3-dehydroquinate synthase (EC 4.2.3.4). Genes: aroB (EJP82_04610, A0A3S1EKQ2)
  7-phospho-2-dehydro-3-deoxy-D-arabino-heptonate = 3-dehydroquinate + phosphate [RHEA:21968]
Step 3 of 7: 3-dehydroquinate dehydratase (EC 4.2.1.10). Genes: aroD (EJP82_26440, A0A3S1BDQ7)
  3-dehydroquinate = 3-dehydroshikimate + H2O [RHEA:21096]
Step 4 of 7: shikimate dehydrogenase (NADP(+)) (EC 1.1.1.25); quinate/shikimate dehydrogenase [NAD(P)(+)] (EC 1.1.1.282); quinate/shikimate dehydrogenase (NAD(+)) (EC 1.1.1.24). Genes: aroE (EJP82_11690, A0A433Y9L4)
  shikimate + NADP(+) = 3-dehydroshikimate + NADPH + H(+) [RHEA:17737]
  shikimate + NAD(+) = 3-dehydroshikimate + NADH + H(+) [RHEA:17741]
  L-quinate + NAD(+) = 3-dehydroquinate + NADH + H(+) [RHEA:22364]
Step 5 of 7: shikimate kinase (EC 2.7.1.71). Genes: aroK (EJP82_26430, A0A433XX51)
  shikimate + ATP = 3-phosphoshikimate + ADP + H(+) [RHEA:13121]
Step 6 of 7: 3-phosphoshikimate 1-carboxyvinyltransferase (EC 2.5.1.19). Genes: aroA (EJP82_05710, A0A3S1BUN8)
  3-phosphoshikimate + phosphoenolpyruvate = 5-O-(1-carboxyvinyl)-3-phosphoshikimate + phosphate [RHEA:21256]
Step 7 of 7: chorismate synthase (EC 4.2.3.5). Genes: aroC (EJP82_04615, A0A3S1DM32)
  5-O-(1-carboxyvinyl)-3-phosphoshikimate = chorismate + phosphate [RHEA:21020]

Pathway: chorismate biosynthesis (metabolic intermediate biosynthesis) in Paenibacillus anaericanus.
